Organism: Shuttleworthella satelles DSM 14600. Proteins placed by automatic annotation (unreviewed entries).

Member: glucuronate isomerase (EC 5.3.1.12). Genes: uxaC (GCWU000342_02149, C4GDH6)
  D-glucuronate = D-fructuronate [RHEA:13049]
  aldehydo-D-galacturonate = keto-D-tagaturonate [RHEA:27702]
Member: mannonate dehydratase (EC 4.2.1.8). Genes: uxuA (GCWU000342_01365, C4GBR2)
  D-mannonate = 2-dehydro-3-deoxy-D-gluconate + H2O [RHEA:20097]

Pathway: pentose and glucuronate interconversion (carbohydrate metabolism) in Shuttleworthella satelles DSM 14600.
